Betaine biosynthesis via choline pathway in Roseivivax lentus

Class: Amine and polyamine biosynthesis. Proteins placed by automatic annotation (unreviewed entries).

Sub-pathway: betaine aldehyde from choline (cytochrome c reductase route)
Step 1 of 1: choline dehydrogenase (EC 1.1.99.1). Genes: SAMN05421759_10947 (A0A1N7NN90)
  choline + A = betaine aldehyde + AH2 [RHEA:17433]

Sub-pathway: betaine from betaine aldehyde
Step 1 of 1: betaine-aldehyde dehydrogenase (EC 1.2.1.8). Genes: betB (SAMN05421759_10946, A0A1N7NNF7)
  betaine aldehyde + NAD(+) + H2O = glycine betaine + NADH + 2 H(+) [RHEA:15305]

Not placed at a step:
Other members. Genes: betI (SAMN05421759_103172, A0A1N7LUX3)
